Asparagine biosynthesis in Phenylobacterium zucineum HLK1

Genome GCF_000017265.1 (Alphaproteobacteria); 1 of 2 orthologous groups present.

- AsnB, Asparagine synthetase B (glutamine-hydrolyzing) (COG0367; EC 6.3.5.4): PHZ_RS03300 (WP_012521174.1, 587 aa), PHZ_RS23630 (WP_236611829.1, 534 aa)
Not found in this genome: AsnA (COG2502)
